LOC103852516 targets
Brassica rapa, PlantRegMap

Product: transcription factor HHO2
Method: promoter motif matches that lie in conserved elements or pass the FunTFBS conservation filter

Targets with a functional binding site (FunTFBS) (18):
LOC103835840, LOC103837077, LOC103837558, LOC103847085, LOC103847086, LOC103850671, LOC103852674, LOC103854957, LOC103855751, LOC103856794, LOC103857087, LOC103861255, LOC103867386, LOC103868082, LOC103868410, LOC103871404, LOC103873275, LOC103875042

Targets with a motif in a conserved element (164):
LOC103827805, LOC103828147, LOC103828712, LOC103828915, LOC103829958, LOC103830030, LOC103830228, LOC103830528, LOC103831287, LOC103831671, LOC103832273, LOC103833175, LOC103833481, LOC103833751, LOC103833878, LOC103834100, LOC103834239, LOC103834464, LOC103834877, LOC103834933, LOC103835013, LOC103835103, LOC103835108, LOC103835268, LOC103835773,
LOC103836051, LOC103836102, LOC103836113, LOC103836139, LOC103836512, LOC103836578, LOC103836632, LOC103836667, LOC103837656, LOC103837657, LOC103838892, LOC103839030, LOC103839229, LOC103839288, LOC103840152, LOC103840574, LOC103841027, LOC103841172, LOC103841188, LOC103841389, LOC103841428, LOC103841502, LOC103842162, LOC103842498, LOC103842981,
LOC103842992, LOC103843332, LOC103843411, LOC103843872, LOC103844185, LOC103844350, LOC103844495, LOC103844528, LOC103844711, LOC103845059, LOC103845304, LOC103845772, LOC103845852, LOC103846339, LOC103846853, LOC103846854, LOC103847227, LOC103847272, LOC103847274, LOC103848977, LOC103850023, LOC103850674, LOC103850957, LOC103851043, LOC103851107,
LOC103851248, LOC103851385, LOC103851386, LOC103851517, LOC103851820, LOC103852042, LOC103852053, LOC103853008, LOC103853731, LOC103853837, LOC103854268, LOC103854683, LOC103855126, LOC103855378, LOC103857387, LOC103857674, LOC103857923, LOC103858135, LOC103858136, LOC103858398, LOC103858625, LOC103858856, LOC103858927, LOC103859811, LOC103859876,
LOC103861022, LOC103861289, LOC103861339, LOC103861383, LOC103861748, LOC103862143, LOC103862165, LOC103862436, LOC103862483, LOC103862524, LOC103862676, LOC103862756, LOC103862904, LOC103863237, LOC103863270, LOC103863727, LOC103863927, LOC103864287, LOC103864333, LOC103864460, LOC103864601, LOC103865491, LOC103865831, LOC103865964, LOC103866259,
LOC103866493, LOC103866670, LOC103867148, LOC103867461, LOC103867741, LOC103867969, LOC103868670, LOC103868789, LOC103868913, LOC103869216, LOC103869581, LOC103869848, LOC103869964, LOC103870037, LOC103870118, LOC103870413, LOC103870639, LOC103870881, LOC103870942, LOC103871195, LOC103871935, LOC103871940, LOC103872342, LOC103872473, LOC103872517,
LOC103872599, LOC103872624, LOC103872680, LOC103873908, LOC103874012, LOC103874212, LOC103874346, LOC103874493, LOC103874542, LOC103875219, LOC103875453, TRNAE-UUC, TRNAS-UGA, TRNAW-CCA
